Glycerol degradation via glycerol kinase pathway in Chenopodium quinoa

Class: Polyol metabolism. Proteins placed by automatic annotation (unreviewed entries).

Sub-pathway: sn-glycerol 3-phosphate from glycerol
Step 1 of 1: glycerol kinase (EC 2.7.1.30). Genes: LOC110698625 (A0A803LE90), LOC110703214 (A0A803LMY3)
  glycerol + ATP = sn-glycerol 3-phosphate + ADP + H(+) [RHEA:21644]
